Pathway: Protein export - Marinibacterium anthonyi
KEGG pathway manh03060
Organism: Marinibacterium anthonyi (Prokaryotes > Bacteria > Alphaproteobacteria > Marinibacterium)
The steps and any description are KEGG's general ones. This genome's genes are matched to them by orthology.
Class: Genetic Information Processing > Folding, sorting and degradation

The protein export is the active transport of proteins from the cytoplasm to the exterior of the cell, or to the periplasmic compartment in Gram-negative bacteria. The sec dependent pathway is the general protein export system that transports newly synthesized proteins into or across the cell membrane. The translocation channel is formed from a conserved trimeric membrane protein complex, called the Sec61/SecY complex. The twin-arginine translocation (Tat) pathway is another protein transport system that transports folded proteins in bacteria, archaea, and chloroplasts. Many Tat systems comprise three functionally different membrane proteins, TatA, TatB, and TatC, but TatA and TatE seem to have overlapping functions, with TatA having by far the more important role.

Genes
- LA6_005052: preprotein translocase subunit SecA [K03070; EC 7.4.2.8]
- secB (LA6_005113): preprotein translocase subunit SecB [K03071]
- secE (LA6_004394): preprotein translocase subunit SecE [K03073]
- LA6_002335: preprotein translocase subunit SecF [K03074]
- LA6_001484: preprotein translocase subunit SecG [K03075]
- LA6_004339: preprotein translocase subunit SecY [K03076]
- lepB (LA6_004433): signal peptidase I [K03100; EC 3.4.21.89]
- lspA_1 (LA6_002565): signal peptidase II [K03101; EC 3.4.23.36]
- lspA_2 (LA6_002649): signal peptidase II [K03101; EC 3.4.23.36]
- lspA_3 (LA6_004807): signal peptidase II [K03101; EC 3.4.23.36]
- lspA_4 (LA6_005931): signal peptidase II [K03101; EC 3.4.23.36]
- ffh (LA6_004474): signal recognition particle subunit SRP54 [K03106; EC 3.6.5.4]
- ftsY (LA6_001512): fused signal recognition particle receptor [K03110]
- tatA (LA6_003520): sec-independent protein translocase protein TatA [K03116]
- tatB (LA6_003519): sec-independent protein translocase protein TatB [K03117]
- tatC (LA6_003518): sec-independent protein translocase protein TatC [K03118]
- LA6_002333: preprotein translocase subunit YajC [K03210]
- yidC (LA6_004315): YidC/Oxa1 family membrane protein insertase [K03217]
